Organism: Cynara cardunculus var. scolymus

Inferred computationally, by protein orthology, from the curated rice pathway; names of forms and residue numbers follow that pathway's proteins.

Steps (the source gives no order):

1. Expression of ARF1
Outputs: Homologues of ARF1
Compartment: nucleoplasm
Where:
  Homologues of ARF1 = any of Ccrd_006184, Ccrd_008019, Ccrd_002624

2. Expression of MPK3
Outputs: Homologues of MPK3
Compartment: nucleoplasm
Positive regulators: IAA
Where:
  Homologues of MPK3 = any of Ccrd_009571, Ccrd_003362
  IAA = indole-3-acetic acid

Genes (5): Ccrd_002624, Ccrd_003362, Ccrd_006184, Ccrd_008019, Ccrd_009571

Name of the pathway: Root elongation
Plant Reactome R-CCD-9675508

Parent pathway: Root structure development